saccharopinuria pathway
Ictidomys tridecemlineatus, Rat Genome Database Pathway Ontology annotations

Saccharopinuria, also known as hyperlysinemia type II, is an autosomal recessive condition due to alteration in metabolic pathways of lysine and its derivatives.

Identifier: PW:0001703
Synonyms: alpha-aminoadipic semialdehyde synthase deficiency pathway; hyperlysinemia type II pathway; saccharopine dehydrogenase deficiency pathway; saccharopinuria disease pathway
Parent terms: is a hyperlysinemia pathway
Evidence codes: ISO sequence orthology

Genes annotated directly: ISO from SMPDB (12):
- Aadat (aminoadipate aminotransferase)
- Aass (aminoadipate-semialdehyde synthase)
- Acat1 (acetyl-CoA acetyltransferase 1)
- Aldh7a1 (aldehyde dehydrogenase 7 family member A1)
- Dhtkd1 (dehydrogenase E1 and transketolase domain containing 1)
- Dld (dihydrolipoamide dehydrogenase)
- Dlst (dihydrolipoamide S-succinyltransferase)
- Echs1 (enoyl-CoA hydratase, short chain 1)
- Gcdh (glutaryl-CoA dehydrogenase)
- Hadh (hydroxyacyl-CoA dehydrogenase)
- Pipox (pipecolic acid and sarcosine oxidase)
- Slc7a2 (solute carrier family 7 member 2)
